Coenzyme metabolism > chlorophyll metabolism > chlorophyll biosynthesis > chlorophyllide a oxygenase (CAO)
Zea mays, MapMan bin assignment (MapMan store resource 537)

Identifier: 7.13.1.6
Parent bin: Coenzyme metabolism > chlorophyll metabolism > chlorophyll biosynthesis

Genes assigned to this bin (3):
- LOC100274228 (uncharacterized LOC100274228)
- LOC100284976 (Chlorophyllide a oxygenase chloroplastic)
- Zm00001d037260
